L-proline biosynthesis in Sphaerisporangium rubeum

Class: Amino-acid biosynthesis. Proteins placed by automatic annotation (unreviewed entries).

Sub-pathway: L-glutamate 5-semialdehyde from L-glutamate
Step 1 of 2: glutamate 5-kinase (EC 2.7.2.11). Genes: proB (BJ992_001878, A0A7X0IC22)
  L-glutamate + ATP = L-glutamyl 5-phosphate + ADP [RHEA:14877]
Step 2 of 2: glutamate-5-semialdehyde dehydrogenase (EC 1.2.1.41). Genes: proA (BJ992_001879, A0A7X0ICF1)
  L-glutamate 5-semialdehyde + phosphate + NADP(+) = L-glutamyl 5-phosphate + NADPH + H(+) [RHEA:19541]

Sub-pathway: L-proline from L-glutamate 5-semialdehyde
Step 1 of 1: pyrroline-5-carboxylate reductase (EC 1.5.1.2). Genes: proC (BJ992_000774, A0A7X0ICA2)
  L-proline + NADP(+) = (S)-1-pyrroline-5-carboxylate + NADPH + 2 H(+) [RHEA:14109]
  L-proline + NAD(+) = (S)-1-pyrroline-5-carboxylate + NADH + 2 H(+) [RHEA:14105]

Not placed at a step:
Other members. Genes: BJ992_004435 (A0A7X0IGW9)
